Organism: Zoysia japonica ssp. nagirizaki
Source: MapMan bin assignment (PLAZA 5.0)

Genes assigned to this bin (3):
- Zjn_sc00010.1.g01500.1.sm.mk
- Zjn_sc00044.1.g01570.1.am.mk
- Zjn_sc00103.1.g00270.1.am.mkhc

MapMan bin: RNA biosynthesis > RNA polymerase II-dependent transcription > transcription co-activation > TAF module shared with SAGA/TFIId complexes > component TAF9
Identifier: 15.3.4.1.3
Parent bin: RNA biosynthesis > RNA polymerase II-dependent transcription > transcription co-activation > TAF module shared with SAGA/TFIId complexes
